AGORA2 Escherichia coli ERR2221227: genome-scale metabolic model of Escherichia coli ERR2221227 (version 2.01)
AGORA2 reconstructs the metabolism of human-associated microbes: drafts from KBase/ModelSEED refined with the DEMETER pipeline (Heinken et al. 2023, PMID 36658342).

The model has 1887 reactions, 1517 metabolites and 862 genes. Metabolites by compartment: cytosol 1111, extracellular space 203, periplasm 203.

Subsystems (reactions, genes):
- Transport, periplasmatic: 447, 0
- Exchange/demand reaction: 219, 103
- Glycerophospholipid metabolism: 189, 30
- Fatty acid synthesis: 128, 10
- Nucleotide interconversion: 69, 48
- Cell wall biosynthesis: 35, 21
- Arginine and proline metabolism: 33, 30
- Glycolysis/gluconeogenesis: 33, 46
- Reactions with no subsystem: 31, 13
- Lipopolysaccharide biosynthesis: 30, 21
- Ubiquinone and other terpenoid-quinone biosynthesis: 28, 15
- Pentose phosphate pathway: 28, 29
- Valine, leucine, and isoleucine metabolism: 26, 22
- Citric acid cycle: 24, 32
- Pyruvate metabolism: 24, 46
- Pyrimidine synthesis: 23, 18
- Glycine, serine, alanine, and threonine metabolism: 22, 25
- Folate metabolism: 21, 16
- Starch and sucrose metabolism: 20, 14
- Methionine and cysteine metabolism: 19, 18
- Fructose and mannose metabolism: 19, 26
- Vitamin B12 metabolism: 18, 7
- Peptide metabolism: 18, 8
- NAD metabolism: 18, 20
- Glyoxylate and dicarboxylate metabolism: 17, 26
- Pentose and glucuronate interconversions: 16, 18
- Terpenoid backbone biosynthesis: 16, 9
- Purine catabolism: 15, 20
- Lysine metabolism: 15, 9
- Phenylalanine metabolism: 15, 16
- Vitamin B6 metabolism: 13, 12
- Aminosugar metabolism: 13, 14
- Purine synthesis: 13, 13
- Vitamin B2 metabolism: 13, 16
- Pyrimidine catabolism: 12, 11
- Propanoate metabolism: 11, 15
- Tryptophan metabolism: 11, 9
- CoA synthesis: 11, 10
- Histidine metabolism: 11, 9
- Galactose metabolism: 11, 15
- Fatty acid oxidation: 10, 9
- Thiamine metabolism: 10, 9
- Alanine and aspartate metabolism: 10, 10
- Butanoate metabolism: 9, 10
- Glutamate metabolism: 9, 16
- Heme synthesis: 9, 8
- Glutathione metabolism: 8, 14
- Urea cycle: 7, 8
- Biotin metabolism: 7, 9
- Sulfur metabolism: 7, 9
- Ascorbate and aldarate metabolism: 6, 4
- Unassigned: 5, 4
- Tyrosine metabolism: 4, 5
- Nucleotide salvage pathway: 4, 4
- Others: 4, 4
- Cholesterol metabolism: 4, 3
- Bile acid metabolism: 3, 0
- Tetrahydrobiopterin metabolism: 3, 2
- Plant polysaccharide degradation: 3, 1
- Inositol phosphate metabolism: 3, 1
- Nitrogen metabolism: 3, 2
- ROS detoxification: 3, 6
- Aminobenzoate degradation: 2, 2
- Beta-alanine metabolism: 2, 2
- Biosynthesis of siderophore group nonribosomal peptides: 2, 3
- Nucleotide sugar metabolism: 2, 4
- tRNA Charging: 2, 2
- Drug metabolism: 2, 0
- Carbon fixation pathways in prokaryotes: 1, 2
- Benzoate degradation: 1, 0
- Transport, extracellular: 1, 0
- Miscellaneous: 1, 1
- Squalene and cholesterol synthesis: 1, 1
- Oxidative phosphorylation: 1, 1
- Lipoate metabolism: 1, 2
- Selenoamino acid metabolism: 1, 1
- Naphthalene degradation: 1, 3